L-methionine biosynthesis via salvage pathway in Crocosphaera subtropica ATCC 51142

Class: Amino-acid biosynthesis. Proteins placed by automatic annotation (unreviewed entries).

Sub-pathway: S-methyl-5-thio-alpha-D-ribose 1-phosphate from S-methyl-5'-thioadenosine (phosphorylase route)
Step 1 of 1: S-methyl-5'-thioadenosine phosphorylase (EC 2.4.2.28). Genes: mtnP (cce_1181, B1WUT0)
  S-methyl-5'-thioadenosine + phosphate = 5-(methylsulfanyl)-alpha-D-ribose 1-phosphate + adenine [RHEA:11852]
